# Plant reproduction > flowering > floral meristem identity control > AP3-PISTILLATA organ-identity heterodimer > component AP3

Organism: Solanum lycopersicum
Source: MapMan bin assignment (MapMan store resource 539)

Genes assigned to this bin (2):
- DEF (floral homeotic protein DEFICIENS)
- TDR6 (TDR6 transcription factor)

Identifier: 28.1.4.4.1
Parent bin: Plant reproduction > flowering > floral meristem identity control > AP3-PISTILLATA organ-identity heterodimer
